Carubv10014541m.g targets
Capsella rubella, PlantRegMap

Method: promoter motif matches that lie in conserved elements or pass the FunTFBS conservation filter

Targets with a functional binding site (FunTFBS) (26):
Carubv10024882m.g, Carubv10024580m.g, Carubv10019164m.g, Carubv10012317m.g, Carubv10014961m.g, Carubv10020440m.g, Carubv10008556m.g, Carubv10009374m.g, Carubv10023552m.g, Carubv10025067m.g, Carubv10007129m.g, Carubv10014858m.g, Carubv10027140m.g, Carubv10024782m.g, Carubv10008549m.g, Carubv10004835m.g, Carubv10003505m.g, Carubv10018401m.g, Carubv10006026m.g, Carubv10004274m.g, Carubv10008773m.g, Carubv10028668m.g, Carubv10004121m.g, Carubv10020081m.g, Carubv10007579m.g,
Carubv10022755m.g

Targets with a motif in a conserved element (179):
Carubv10020288m.g, Carubv10012275m.g, Carubv10020389m.g, Carubv10012555m.g, Carubv10024295m.g, Carubv10018752m.g, Carubv10027553m.g, Carubv10012533m.g, Carubv10001340m.g, Carubv10022294m.g, Carubv10016401m.g, Carubv10025451m.g, Carubv10023586m.g, Carubv10005861m.g, Carubv10025036m.g, Carubv10002930m.g, Carubv10001531m.g, Carubv10024553m.g, Carubv10016566m.g, Carubv10007096m.g, Carubv10006908m.g, Carubv10026271m.g, Carubv10001888m.g, Carubv10005882m.g, Carubv10012728m.g,
Carubv10012315m.g, Carubv10022609m.g, Carubv10005661m.g, Carubv10004794m.g, Carubv10002467m.g, Carubv10002790m.g, Carubv10020141m.g, Carubv10008525m.g, Carubv10028637m.g, Carubv10018926m.g, Carubv10011063m.g, Carubv10020645m.g, Carubv10013138m.g, Carubv10005840m.g, Carubv10027659m.g, Carubv10026403m.g, Carubv10008083m.g, Carubv10017828m.g, Carubv10012995m.g, Carubv10022492m.g, Carubv10005591m.g, Carubv10016900m.g, Carubv10014836m.g, Carubv10026334m.g, Carubv10008501m.g,
Carubv10014247m.g, Carubv10009060m.g, Carubv10024041m.g, Carubv10020466m.g, Carubv10014970m.g, Carubv10016843m.g, Carubv10027988m.g, Carubv10007634m.g, Carubv10003734m.g, Carubv10015141m.g, Carubv10016269m.g, Carubv10002920m.g, Carubv10010677m.g, Carubv10004141m.g, Carubv10000240m.g, Carubv10019645m.g, Carubv10000363m.g, Carubv10005600m.g, Carubv10001234m.g, Carubv10023924m.g, Carubv10028563m.g, Carubv10026831m.g, Carubv10007574m.g, Carubv10013312m.g, Carubv10021980m.g,
Carubv10027184m.g, Carubv10016318m.g, Carubv10002963m.g, Carubv10024575m.g, Carubv10013145m.g, Carubv10011265m.g, Carubv10008357m.g, Carubv10016775m.g, Carubv10024658m.g, Carubv10005536m.g, Carubv10007311m.g, Carubv10005469m.g, Carubv10008909m.g, Carubv10007314m.g, Carubv10025650m.g, Carubv10014788m.g, Carubv10011256m.g, Carubv10019023m.g, Carubv10011995m.g, Carubv10019494m.g, Carubv10010972m.g, Carubv10003267m.g, Carubv10028150m.g, Carubv10023406m.g, Carubv10014920m.g,
Carubv10018431m.g, Carubv10011643m.g, Carubv10017758m.g, Carubv10017010m.g, Carubv10003369m.g, Carubv10009454m.g, Carubv10012396m.g, Carubv10021392m.g, Carubv10015427m.g, Carubv10013111m.g, Carubv10013540m.g, Carubv10027997m.g, Carubv10002821m.g, Carubv10002604m.g, Carubv10009267m.g, Carubv10014957m.g, Carubv10012071m.g, Carubv10021049m.g, Carubv10020439m.g, Carubv10027286m.g, Carubv10013579m.g, Carubv10021622m.g, Carubv10015647m.g, Carubv10010298m.g, Carubv10005853m.g,
Carubv10012244m.g, Carubv10027740m.g, Carubv10010069m.g, Carubv10018357m.g, Carubv10025204m.g, Carubv10010466m.g, Carubv10008640m.g, Carubv10026893m.g, Carubv10028265m.g, Carubv10021263m.g, Carubv10026064m.g, Carubv10004776m.g, Carubv10024146m.g, Carubv10028309m.g, Carubv10007773m.g, Carubv10001931m.g, Carubv10022279m.g, Carubv10003461m.g, Carubv10010228m.g, Carubv10014640m.g, Carubv10014677m.g, Carubv10006724m.g, Carubv10014759m.g, Carubv10012952m.g, Carubv10020333m.g,
Carubv10023077m.g, Carubv10016203m.g, Carubv10002715m.g, Carubv10018888m.g, Carubv10015711m.g, Carubv10001109m.g, Carubv10019901m.g, Carubv10025226m.g, Carubv10022004m.g, Carubv10015073m.g, Carubv10012880m.g, Carubv10026816m.g, Carubv10022649m.g, Carubv10013654m.g, Carubv10004045m.g, Carubv10025629m.g, Carubv10009664m.g, Carubv10016374m.g, Carubv10014706m.g, Carubv10017488m.g, Carubv10009468m.g, Carubv10013260m.g, Carubv10017902m.g, Carubv10013947m.g, Carubv10021098m.g,
Carubv10001052m.g, Carubv10027657m.g, Carubv10018936m.g, Carubv10003178m.g
